One subsystem of Chlorella Ohadii GEM (fayazsoleymani/c_ohadii_GEM), a genome-scale metabolic model of Chlorella ohadii: 19 reactions and 30 genes.
The model file names no subsystems; reactions are grouped by the subsystem or pathway that their identifiers have in BiGG, VMH, KEGG or MetaCyc, so a group may be only a fragment of its pathway.

1. pyruvate:thiamin diphosphate acetaldehydetransferase (decarboxylating)
   thiamine diphosphate [cytoplasm] + H+ [cytoplasm] + pyruvate [cytoplasm] -> pmet_RXN-12583 [0]
   Genes: (KAI7835873.1 and KAI7836675.1 and KAI7837666.1 and KAI7837667.1 and KAI7839908.1 and KAI7844557.1 and KAI7846180.1) or KAI7841502.1 or KAI7842955.1 or KAI7842956.1 or KAI7842957.1
   KEGG R00014

2. 2-(alpha-hydroxyethyl)-TPP:[dihydrolipoyllysine-residue acetyltransferase]-lipoyllysine acetyltransferase
   2-(alpha-hydroxyethyl)thiamine diphosphate [cytoplasm] + Pyruvate-dehydrogenase-lipoate [cytoplasm] -> pmet_RXN-12508 [0]
   Genes: KAI7835873.1 and KAI7836675.1 and KAI7839908.1 and KAI7846180.1
   KEGG R03270

3. D-glyceraldehyde-3-phosphate:NADP+ oxidoreductase (phosphorylating)
   3-phospho-D-glyceroyl phosphate + NADPH + H+ -> phosphoric acid + NADP+ + D-glyceraldehyde 3-phosphate  (cytoplasm)
   Genes: KAI7837751.1 or KAI7839438.1

4. beta-D-fructose-1,6-bisphosphate D-glyceraldehyde-3-phosphate-lyase (glycerone-phosphate-forming)
   glycerone phosphate + D-glyceraldehyde 3-phosphate -> beta-D-Fructose 1,6-bisphosphate  (cytoplasm)
   Genes: KAI7840511.1 or KAI7838013.1 or KAI7844816.1 or KAI7838012.1 or KAI7840764.1

5. beta-D-Fructose 1,6-bisphosphate 1-phosphohydrolase
   beta-D-Fructose 1,6-bisphosphate + H2O -> beta-D-Fructose 6-phosphate + phosphoric acid  (cytoplasm)
   Genes: KAI7839213.1 and KAI7842573.1

6. diphosphate:beta-D-fructose-6-phosphate 1-phosphotransferase
   beta-D-Fructose 6-phosphate + diphosphate -> beta-D-Fructose 1,6-bisphosphate + phosphoric acid  (cytoplasm)
   Genes: KAI7839314.1 or KAI7839309.1

7. beta-D-Glucose 6-phosphate ketol-isomerase
   beta-D-Fructose 6-phosphate -> beta-D-glucose 6-phosphate  (cytoplasm)
   Genes: KAI7835527.1 and KAI7837397.1

8. ATP:D-fructose-6-phosphate 1-phosphotransferase
   beta-D-Fructose 6-phosphate + ATP -> beta-D-Fructose 1,6-bisphosphate + ADP  (cytoplasm)
   Genes: KAI7843877.1 or KAI7842609.1 or KAI7838960.1 or KAI7844542.1 or KAI7839314.1 or KAI7839309.1 Closed in the default model.

9. R00755_chloroplast
   thiamine diphosphate + ACETALD -> 2-(alpha-Hydroxyethyl)thiamine diphosphate  (chloroplast)
   Genes: KAI7841502.1 or KAI7842955.1 or KAI7842956.1 or KAI7842957.1 Closed in the default model.

10. D-glucose 6-phosphate 1-epimerase, EC 5.1.3.15
   ALPHA-GLC-6-P [cytoplasm] -> pmet_GLUCOSE-6-PHOSPHATE-1-EPIMERASE-RXN [0]
   Genes: KAI7838814.1 or KAI7846343.1
   KEGG R02739 Closed in the default model.

11. alpha-D-Glucose 6-phosphate ketol-isomerase
   ALPHA-GLC-6-P -> beta-D-Fructose 6-phosphate  (cytoplasm)
   Genes: KAI7835527.1 and KAI7837397.1 Closed in the default model.

12. D-Glyceraldehyde-3-phosphate:NADP+ oxidoreductase(phosphorylating)
   4.11357e-06 prot_KAI7839438.1 + pmet_R01063 ->  (0)

13. D-Glyceraldehyde-3-phosphate:NADP+ oxidoreductase(phosphorylating)
   6.93046e-06 prot_KAI7837751.1 + pmet_R01063 ->  (0)

14. D-Glyceraldehyde-3-phosphate:NADP+ oxidoreductase(phosphorylating)
   6.2637e-06 prot_KAI7839438.1 [0] + pmet_R01063 [boundary] ->

15. D-Glyceraldehyde-3-phosphate:NADP+ oxidoreductase(phosphorylating)
   7.79604e-06 prot_KAI7837751.1 [0] + pmet_R01063 [boundary] ->

16. enzyme N6-(dihydrolipoyl)lysine:NAD+ oxidoreductase
   4.5146e-06 prot_KAI7835395.1 + pmet_R07618 ->  (0)

17. enzyme N6-(dihydrolipoyl)lysine:NAD+ oxidoreductase
   7.07929e-06 prot_KAI7839906.1 + pmet_R07618 ->  (0)

18. enzyme N6-(dihydrolipoyl)lysine:NAD+ oxidoreductase
   3.89024e-06 prot_KAI7835395.1 [0] + pmet_R07618 [boundary] ->

19. enzyme N6-(dihydrolipoyl)lysine:NAD+ oxidoreductase
   6.87166e-06 prot_KAI7839906.1 [0] + pmet_R07618 [boundary] ->

Subsystem: Glycolysis / Gluconeogenesis